Organism: Davidia involucrata
Source: MapMan bin assignment (PLAZA 5.0)

Genes assigned to this bin (18):
Dinv43444, Dinv10615, Dinv36260, Dinv42278, Dinv23411, Dinv28650, Dinv18071, Dinv27951, Dinv18004, Dinv04807, Dinv01669, Dinv06875, Dinv09355, Dinv36723, Dinv03103, Dinv16872, Dinv22179, Dinv34551

MapMan bin: RNA processing > mRNA sequestration > mRNA-binding regulatory factor (TZF)
Identifier: 16.8.2
Parent bin: RNA processing > mRNA sequestration
